# Cellular respiration > oxidative phosphorylation > ATP synthase complex > assembly > chaperone (ATP11)

Organism: Beta vulgaris
Source: MapMan bin assignment (PLAZA 5.0)

Genes assigned to this bin (1):
- EL10Ac1g01008

Identifier: 2.4.6.3.2
Parent bin: Cellular respiration > oxidative phosphorylation > ATP synthase complex > assembly
